Organism: Citrifermentans bemidjiense Bem. Proteins placed by automatic annotation (unreviewed entries).

Sub-pathway: N(2)-acetyl-L-ornithine from L-glutamate
Step 1 of 4: amino-acid N-acetyltransferase (EC 2.3.1.1); glutamate N-acetyltransferase (EC 2.3.1.35). Genes: argJ (Gbem_1527, B5E809)
  L-glutamate + acetyl-CoA = N-acetyl-L-glutamate + CoA + H(+) [RHEA:24292]
  N(2)-acetyl-L-ornithine + L-glutamate = N-acetyl-L-glutamate + L-ornithine [RHEA:15349]
Step 4 of 4: acetylornithine transaminase (EC 2.6.1.11). Genes: argD (Gbem_3636, B5ED11)
  N(2)-acetyl-L-ornithine + 2-oxoglutarate = N-acetyl-L-glutamate 5-semialdehyde + L-glutamate [RHEA:18049]

Sub-pathway: carbamoyl phosphate from bicarbonate
Step 1 of 1: carbamoyl-phosphate synthase (glutamine-hydrolyzing) (EC 6.3.5.5). Genes: carA (Gbem_1898, B5EB51)
  hydrogencarbonate + L-glutamine + 2 ATP + H2O = carbamoyl phosphate + L-glutamate + 2 ADP + phosphate + 2 H(+) [RHEA:18633]
  L-glutamine + H2O = L-glutamate + NH4(+) [RHEA:15889]
Step 1 of 1: carbamoyl-phosphate synthase (glutamine-hydrolyzing) (EC 6.3.5.5); carbamoyl-phosphate synthase (ammonia) (EC 6.3.4.16). Genes: carB (Gbem_1900, B5EB53)
  hydrogencarbonate + L-glutamine + 2 ATP + H2O = carbamoyl phosphate + L-glutamate + 2 ADP + phosphate + 2 H(+) [RHEA:18633]
  hydrogencarbonate + NH4(+) + 2 ATP = carbamoyl phosphate + 2 ADP + phosphate + 2 H(+) [RHEA:18029]

Pathway: L-arginine biosynthesis (amino-acid biosynthesis) in Citrifermentans bemidjiense Bem.
